Pyridoxal 5'-phosphate salvage in Struthio camelus australis

Class: Cofactor metabolism. Proteins placed by automatic annotation (unreviewed entries).

Sub-pathway: pyridoxal 5'-phosphate from pyridoxal
Step 1 of 1: pyridoxal kinase (EC 2.7.1.35). Genes: N308_06040 (A0A093HM21)
  pyridoxal + ATP = pyridoxal 5'-phosphate + ADP + H(+) [RHEA:10224]
  pyridoxamine + ATP = pyridoxamine 5'-phosphate + ADP + H(+) [RHEA:25104]
  pyridoxine + ATP = pyridoxine 5'-phosphate + ADP + H(+) [RHEA:25108]

Not placed at a step:
Other members. Genes: N308_12535 (A0A093HQ13)
